Biotin biosynthesis in Suttonella ornithocola

Class: Cofactor biosynthesis. Proteins placed by automatic annotation (unreviewed entries).

Sub-pathway: 7,8-diaminononanoate from 8-amino-7-oxononanoate (SAM route)
Step 1 of 1: adenosylmethionine--8-amino-7-oxononanoate transaminase (EC 2.6.1.62). Genes: bioA (NCTC13337_00972, A0A380MSJ7)
  (8S)-8-amino-7-oxononanoate + S-adenosyl-L-methionine = S-adenosyl-4-methylsulfanyl-2-oxobutanoate + (7R,8S)-7,8-diammoniononanoate [RHEA:16861]

Sub-pathway: biotin from 7,8-diaminononanoate
Step 1 of 2: dethiobiotin synthase (EC 6.3.3.3). Genes: bioD1 (NCTC13337_00054, A0A380MLH5)
  (7R,8S)-7,8-diammoniononanoate + CO2 + ATP = (4R,5S)-dethiobiotin + ADP + phosphate + 3 H(+) [RHEA:15805]
  (7R,8S)-8-amino-7-(carboxyamino)nonanoate + ATP = (4R,5S)-dethiobiotin + ADP + phosphate + H(+) [RHEA:63684]
Step 2 of 2: biotin synthase (EC 2.8.1.6). Genes: bioB (NCTC13337_00966, A0A380MQG7)
  (4R,5S)-dethiobiotin + (sulfur carrier)-SH + 2 reduced [2Fe-2S]-[ferredoxin] + 2 S-adenosyl-L-methionine = (sulfur carrier)-H + biotin + 2 5'-deoxyadenosine + 2 L-methionine + 2 oxidized [2Fe-2S]-[ferredoxin] [RHEA:22060]
